menaquinol-12 biosynthesis in Roseitalea porphyridii
Subsystem of Roseitalea-porphyridii (paromita98/RECONSTRUCTION-OF-GENOME-SCALE-METABOLIC-MODEL), a genome-scale metabolic model of Roseitalea porphyridii. It holds 3 reactions and 1 gene.

1. rxn04674 (rxn04674_c0), EC 2.1.1.163
   S-Adenosyl-L-methionine + Demethylphylloquinone → H+ + S-Adenosyl-homocysteine + Vitamin K1  (cytosol)
   Genes: NZ_CP036532_1_336396_335626

2. S-adenosylmethione:2-demthylmenaquinole methyltransferase (menaquinone 8) (rxn08130_c0), EC 2.1.1.163
   S-Adenosyl-L-methionine + 2-Demethylmenaquinol 8 → H+ + S-Adenosyl-homocysteine + Menaquinol 8  (cytosol)
   Genes: NZ_CP036532_1_336396_335626

3. RXN-9220 (rxn25456_c0), EC 2.1.1.163
   S-Adenosyl-L-methionine + 2-[(2E,6E,10E,14E,18E)-3,7,11,15,19,23-hexamethyltetracosa-2,6,10,14,18,22-hexaen-1-yl]naphthalene-1,4-diol → H+ + S-Adenosyl-homocysteine + Menaquinol6  (cytosol)
   Genes: NZ_CP036532_1_336396_335626